L-proline biosynthesis in Mucilaginibacter terrenus

Class: Amino-acid biosynthesis. Proteins placed by automatic annotation (unreviewed entries).

Sub-pathway: L-glutamate 5-semialdehyde from L-glutamate
Step 1 of 2: glutamate 5-kinase (EC 2.7.2.11). Genes: proB (DYU05_03255, A0A3E2NUF6)
  L-glutamate + ATP = L-glutamyl 5-phosphate + ADP [RHEA:14877]
Step 2 of 2: glutamate-5-semialdehyde dehydrogenase (EC 1.2.1.41). Genes: proA (DYU05_03250, A0A3E2NUF5)
  L-glutamate 5-semialdehyde + phosphate + NADP(+) = L-glutamyl 5-phosphate + NADPH + H(+) [RHEA:19541]

Sub-pathway: L-proline from L-glutamate 5-semialdehyde
Step 1 of 1: pyrroline-5-carboxylate reductase (EC 1.5.1.2). Genes: proC (DYU05_03280, A0A3E2NUK2)
  L-proline + NAD(+) = (S)-1-pyrroline-5-carboxylate + NADH + 2 H(+) [RHEA:14105]
  L-proline + NADP(+) = (S)-1-pyrroline-5-carboxylate + NADPH + 2 H(+) [RHEA:14109]
